AGORA2 Laribacter hongkongensis HLHK9: Fatty acid oxidation
Organism: Laribacter hongkongensis HLHK9
9 reactions and 8 genes.
Reactions are grouped by the subsystem they have in other AGORA2 strains.

1. acetyl-CoA C-acyltransferase (butanoyl-CoA) (r) (ACACT2r), EC 2.3.1.16
   Acetyl-CoA + Butanoyl-CoA <-> 3-Oxohexanoyl-CoA + Coenzyme A  (cytoplasm)
   Genes: 557598.5.peg.1513 or 557598.5.peg.1068 or 557598.5.peg.204 or 557598.5.peg.1513 or 557598.5.peg.948 or 557598.5.peg.1068
   MetaNetX MNXR343

2. acetyl-CoA C-acyltransferase (hexanoyl-CoA) (r) (ACACT3r), EC 2.3.1.16
   Acetyl-CoA + Hexanoyl-CoA (n-C6:0CoA) <-> 3-Oxooctanoyl-CoA + Coenzyme A  (cytoplasm)
   Genes: 557598.5.peg.1513 or 557598.5.peg.1068
   MetaNetX MNXR344

3. acetyl-CoA C-acyltransferase (octanoyl-CoA) (r) (ACACT4r), EC 2.3.1.16
   Acetyl-CoA + Octanoyl-CoA (n-C8:0CoA) <-> 3-Oxodecanoyl-CoA + Coenzyme A  (cytoplasm)
   Genes: 557598.5.peg.1513 or 557598.5.peg.1068
   MetaNetX MNXR345

4. acetyl-CoA C-acyltransferase (decanoyl-CoA) (r) (ACACT5r), EC 2.3.1.16
   Acetyl-CoA + Decanoyl-CoA (n-C10:0CoA) <-> 3-Oxododecanoyl-CoA + Coenzyme A  (cytoplasm)
   Genes: 557598.5.peg.1513 or 557598.5.peg.1068
   MetaNetX MNXR346

5. acetyl-CoA C-acyltransferase (dodecanoyl-CoA) (r) (ACACT6r), EC 2.3.1.16
   Acetyl-CoA + Dodecanoyl-CoA (n-C12:0CoA) <-> 3-Oxotetradecanoyl-CoA + Coenzyme A  (cytoplasm)
   Genes: 557598.5.peg.1513 or 557598.5.peg.1068
   MetaNetX MNXR347

6. acetyl-CoA C-acyltransferase (tetradecanoyl-CoA) (r) (ACACT7r), EC 2.3.1.16
   Acetyl-CoA + Tetradecanoyl-CoA (n-C14:0CoA) <-> 3-oxopalmitoyl-CoA(4-) + Coenzyme A  (cytoplasm)
   Genes: 557598.5.peg.1513 or 557598.5.peg.1068
   MetaNetX MNXR348

7. Acetyl Coenzyme A Carboxylase (ACCOAC), EC 6.4.1.2
   Acetyl-CoA + ATP + Bicarbonate -> ADP + proton + Malonyl-CoA + hydrogenphosphate  (cytoplasm)
   Genes: 557598.5.peg.2845
   Rhea 11311; KEGG R00742; MetaNetX MNXR95219

8. Malonyl Coenzyme A-Acp Transacylase (MCOATA), EC 2.3.1.85
   acyl carrier protein + Malonyl-CoA <-> Coenzyme A + Malonyl-[acyl-carrier protein]  (cytoplasm)
   Genes: 557598.5.peg.555
   MetaNetX MNXR35619

9. Acetyl Coenzyme A Acp Transacylase (ACOATA), EC 2.3.1.38
   acyl carrier protein + Acetyl-CoA <-> Acetyl-ACP + Coenzyme A  (cytoplasm)
   Genes: 557598.5.peg.556 and 557598.5.peg.552
   MetaNetX MNXR35617

Genes: 557598.5.peg.1513, 557598.5.peg.1068, 557598.5.peg.204, 557598.5.peg.948, 557598.5.peg.2845, 557598.5.peg.556, 557598.5.peg.552, 557598.5.peg.555